# Riboflavin metabolism - Flagellimonas alginilytica
KEGG pathway faj00740
Organism: Flagellimonas alginilytica (Prokaryotes > Bacteria > Bacteroidota > Flagellimonas)
Derived from the reference map by orthology, which does not show that the pathway is active here.
Only part of this genome's gene assignments is listed here.
Class: Metabolism > Metabolism of cofactors and vitamins

Reactions
- GTP => 2,5-Diamino-6-(5-phospho-D-ribosylamino)pyrimidin-4(3H)-one. GTP + 4 H2O <=> Formate + 2,5-Diamino-6-(5-phospho-D-ribosylamino)pyrimidin-4(3H)-one + 2 Orthophosphate (R00425, EC 3.5.4.25). Catalysed by 3,4-dihydroxy 2-butanone 4-phosphate synthase / GTP cyclohydrolase II: ribB (ABTP35_16345).
- 2,5-Diamino-6-(5-phospho-D-ribosylamino)pyrimidin-4(3H)-one => 5-Amino-6-(5'-phosphoribosylamino)uracil. 2,5-Diamino-6-(5-phospho-D-ribosylamino)pyrimidin-4(3H)-one + H2O <=> 5-Amino-6-(5'-phosphoribosylamino)uracil + Ammonia (R03459, EC 3.5.4.26). Catalysed by diaminohydroxyphosphoribosylaminopyrimidine deaminase / 5-amino-6-(5-phosphoribosylamino)uracil reductase: ribD (ABTP35_16790).
- 5-Amino-6-(5'-phosphoribosylamino)uracil => 5-Amino-6-(5'-phospho-D-ribitylamino)uracil. 5-Amino-6-(5'-phospho-D-ribitylamino)uracil + NADP+ <=> 5-Amino-6-(5'-phosphoribosylamino)uracil + NADPH + H+ (R03458, EC 1.1.1.193). Catalysed by diaminohydroxyphosphoribosylaminopyrimidine deaminase / 5-amino-6-(5-phosphoribosylamino)uracil reductase: ribD.
- D-Ribulose 5-phosphate => L-3,4-Dihydroxybutan-2-one 4-phosphate. D-Ribulose 5-phosphate <=> L-3,4-Dihydroxybutan-2-one 4-phosphate + Formate (R07281, EC 4.1.99.12). Catalysed by 3,4-dihydroxy 2-butanone 4-phosphate synthase / GTP cyclohydrolase II: ribB.
- 5-Amino-6-(1-D-ribitylamino)uracil + L-3,4-Dihydroxybutan-2-one 4-phosphate => 6,7-Dimethyl-8-(D-ribityl)lumazine. 5-Amino-6-(1-D-ribitylamino)uracil + L-3,4-Dihydroxybutan-2-one 4-phosphate <=> 6,7-Dimethyl-8-(D-ribityl)lumazine + 2 H2O + Orthophosphate (R04457, EC 2.5.1.78). Catalysed by 6,7-dimethyl-8-ribityllumazine synthase: ribH (ABTP35_01460).
